MapMan bin: Coenzyme metabolism > molybdenum cofactor biosynthesis > precursor Z biosynthesis
Species: Lupinus albus
Database: MapMan bin assignment (PLAZA 5.0)
Identifier: 7.1.1
Parent bin: Coenzyme metabolism > molybdenum cofactor biosynthesis
Child terms with annotated genes: Coenzyme metabolism > molybdenum cofactor biosynthesis > precursor Z biosynthesis > cyclic pyranopterin monophosphate synthase (CNX2) (1); Coenzyme metabolism > molybdenum cofactor biosynthesis > precursor Z biosynthesis > accessory protein (CNX3) (1)

Coenzyme metabolism > molybdenum cofactor biosynthesis > precursor Z biosynthesis > cyclic pyranopterin monophosphate synthase (CNX2) (1):
Lalb_Chr01g0015151

Coenzyme metabolism > molybdenum cofactor biosynthesis > precursor Z biosynthesis > accessory protein (CNX3) (1):
Lalb_Chr06g0163941
